Organism: Thellungiella parvula
Source: TparvulaCyc enzyme list, placed on PMN pathways by enzyme name (computationally predicted pathway/genome database)

Reactions in order:
1. methylsalicylate + H2O => H+ + salicylate + methanol (EC 3.1.1.1)
   enzyme: methylsalicylate esterase, encoded by TP4G02520, TP4G02530, TP4G02540, TP4G02550, TP4G02560, TP6G39670, TP7G01950, TP1G22330, TP7G34640
2. acibenzolar-S-methyl + H2O => acibenzolar + methanol (EC 3.1.1.1)
   no enzyme is linked to this step in the database

Genes (9): TP4G02520, TP4G02530, TP4G02540, TP4G02550, TP4G02560, TP6G39670, TP7G01950, TP1G22330, TP7G34640

Pathway name: methylsalicylate degradation

Identifier: PWY18C3-24
Pathway class: Metabolic Clusters; Phenylpropanoid Derivative Degradation
Linked pathways: methylsalicylate -> methylsalicylate biosynthesis
Expected taxonomic range: Magnoliopsida
Expected taxonomic range: Magnoliopsida
References: PMID 2088175, 11459065, 7858199, 17746925, 9489012, 12297650, 18631626, 8758979, 8624439, 17108957, 15337097, 17834449, 12837250, 22785561, 22699612, 19820324, 21535470, 25584724, 27303403, 20687805, 19131332, 17916738, 14673096, 12223676, 15668381, 20621100

Summary (from the reference record of this pathway):
The conversion of methylsalicylate to salicylate is part of the systemic acquired resistance (SAR) in plants. Plant defense is based on the interaction between pathogen and host on the molecular level, often referred to as gene-for-gene interaction [PMID 2088175] which elicits a response such as ion flux changes, increased production of reactive oxygen species (ROS) or the release/production of salicylate, nitric oxide and increased expression of pathogen related (PR) genes [PMID 11459065]. The hydroxybenzoate salicylate has been recognized as a stress hormone that functions as a signal in the SAR pathway in plants [PMID 7858199]. It has been proposed to be involved in the activation of plant defensive actions at both the infection as well as distal, uninfected sites, hence acting systemically. Plants attacked by pathogens often accumulate high amounts of salicylate [PMID 17746925]. Salicylate can be metabolized in plants in various ways and may occur as a methylated [PMID 9489012] (see methylsalicylate biosynthesis) or glucose conjugated compound [PMID 12297650] (compare also with phenylpropanoid volatiles glycoconjugation (tomato)). The expression of pathogen related (PR) genes in tobacco when infected with the tobacco mosaic virus (TMV) is similar to PR gene expressions after treatment with exogenous salicylate [PMID 18631626]. At the same time levels of methylsalicylate rise up in response to pathogen invasion. Aside from pathogen infections systemic acquired resistance (SAR) has been reported to be induced by a number of chemicals such as the above mentioned salicylate but also the synthetic compound acibenzolar-S-methyl [PMID 8758979] and at least for local resistance 2,2,2,2'-tetra-fluoroacetophenone [PMID 20687805, 19131332]. The former is widely used in agriculture because of its low toxicological impact on plants compared to commercially used pesticides [PMID 8624439]. The plant immune system is fine-tuned to attacks of pathogens and may respond directly or indirectly in various ways, for instance in form of a hypersensitive response (HR) [PMID 17108957]. There are still many open questions regarding the SAR immune response in plants but a clearer picture of the process has been obtained over the last years (reviewed in [PMID 7858199]). Although salicylate has been reported to be involved in many developmental processes in plants including thermogenesis [PMID 17834449] and stresses of biotic or abiotic nature the main focus of research was upon its role in plant immune responses and respective signaling pathways. The mechanism through which salicylate operates in the SAR immune response appears to be via methylsalicylate, which functions as a mobile signal in the phloem [PMID 17916738] and is re-converted to salicylate at the target issues by the action of the methylsalicylate esterase. The released salicylate then initiates the SAR response and induces the expression of NPR genes [PMID 15337097]. The latter, particularly NPR1 might be induced via redox changes [PMID 12837250] and has also been shown to interact with other NPR genes [PMID 22785561, 22699612]. However, not all immune responses in plants are upregulated in the same way. Some defense related pathways are responsive to salicylate but independent of NPR1 [PMID 19820324, 21535470]. Consequently, salicylate may not act as an receptor in the traditional sense but through many targets in various developmental processes related to biochemistry, physiology and pathology in plants and animals ([PMID 14673096, 25584724] and summarized in [PMID 27303403]). The purified methylsalicylate esterase from Nicotiana tabacum (SABP2) [PMID 12223676] was studied with respect to local and systemic resistance against the tobacco mosaic virus (TMV) [PMID 14673096]. Biochemical and structural research of the protein revealed the high affinity towards salicylate which allows the regulation of the enzyme at distal, unaffected tissues. The catalytic triad characteristic for the α/β hydrolase superfamily (Ser-81, His-238, and Asp-210) was present in SABP2 with Ser-81 being determined as essential for esterase activity [PMID 15668381]. The SABP2 encoded protein was shown to also catalyze the conversion of acibenzolar-S-methyl to acibenzolar. Interestingly, SABP2 silenced plants treated with acibenzolar-S-methyl (ASM) were unable to induce the expression of pathogenesis related (PR) genes, especially PR-1 whereas the same plants treated with the esterase product, i.e. acibenzolar elicit a SAR response. This indicates that the SABP2 encoded methylsalicylate esterase does not act as receptor in the SAR immune response but rather as a biochemical mediator in the SAR signaling pathway [PMID 20621100]. In contrast to tobacco which has very low concentrations of salicylate in non-induced tissues, potato (Solanum tuberosum) contains naturally rather high amounts of salicylate. Nevertheless, the methylsalicyl esterase (MES1) characterized from potato exhibited not only comparable biochemical properties but also, via its catalyzed reaction to form salicylate from methylsalicylate, elicited corresponding immune responses in this plant. In general, silencing of MES1 in Solanum tuberosum resulted in a different SAR, increased the level of methylsalicylate at induced leaves under concurrent decreased levels of salicylate at distal, untreated tissues and diminished the expression of pathogen-related (PR) genes, e.g. PR-1 [PMID 20687805].
